Gluconeogenesis in Leucopsar rothschildi

Class: Carbohydrate biosynthesis. Proteins placed by automatic annotation (unreviewed entries).

Member: phosphoenolpyruvate carboxykinase (GTP) (EC 4.1.1.32). Genes: Pck1 (LEUROT_R07338, A0A7K8ETF0)
  oxaloacetate + GTP = phosphoenolpyruvate + GDP + CO2 [RHEA:10388]
  L-seryl-[protein] + GTP = O-phospho-L-seryl-[protein] + GDP + H(+) [RHEA:64020]
Member: fructose-bisphosphatase (EC 3.1.3.11). Genes: Fbp2 (LEUROT_R02353, A0A7K8END9), Fbp1 (LEUROT_R02352, A0A7K8ENK4)
  beta-D-fructose 1,6-bisphosphate + H2O = beta-D-fructose 6-phosphate + phosphate [RHEA:11064]
Member: glucose-6-phosphatase (EC 3.1.3.9). Genes: G6pc2 (LEUROT_R04412, A0A7K8DWN8), G6pc (LEUROT_R07638, A0A7K8E7X7)
  D-glucose 6-phosphate + H2O = D-glucose + phosphate [RHEA:16689]
Member: triose-phosphate isomerase (EC 5.3.1.1); methylglyoxal synthase (EC 4.2.3.3). Genes: Tpi1 (LEUROT_R05907, A0A7K8DXP8)
  D-glyceraldehyde 3-phosphate = dihydroxyacetone phosphate [RHEA:18585]
  dihydroxyacetone phosphate = methylglyoxal + phosphate [RHEA:17937]
